dTDP-L-rhamnose biosynthesis in Scytosiphon promiscuus
Subsystem of 16bestgem Scytosiphon promiscuus MALE, a genome-scale metabolic model of Scytosiphon promiscuus. It holds 4 reactions and 11 genes.

reaction | equation | compartment | EC | gene rule | PMID
dTDP-4-dehydrorhamnose reductase | NADP+ + dTDP-β-L-rhamnose <-> dTDP-4-dehydro-β-L-rhamnose + NADPH + H+ | cytosol | - | S_promiscuus_M_contig20_5864_1 | -
dTDPglucose 4,6-hydro-lyase | dTDP-α-D-glucose -> dTDP-4-dehydro-6-deoxy-α-D-glucopyranose + H2O | cytosol | - | (S_promiscuus_M_contig13_2514_1) or (S_promiscuus_M_contig5_14788_1) or (S_promiscuus_M_contig20_5864_1) or (S_promiscuus_M_contig5_14788_1 and S_promiscuus_M_contig2_5206_1) or (S_promiscuus_M_contig3_9143_1) or (S_promiscuus_M_contig2_5206_1) | -
dTDP-4-dehydrorhamnose 3,5-epimerase | dTDP-4-dehydro-6-deoxy-α-D-glucopyranose -> dTDP-4-dehydro-β-L-rhamnose | cytosol | - | S_promiscuus_M_contig20_5864_1 | -
alpha-D-Glucose 1-phosphate 1,6-phosphomutase | α-D-glucopyranose 1-phosphate <-> D-glucopyranose 6-phosphate | cytosol | - | (S_promiscuus_M_contig9_19002_1) or (S_promiscuus_M_contig23_6792_1) or (S_promiscuus_M_contig21_6187_1) or (S_promiscuus_M_contig74_17720_1) or (S_promiscuus_M_contig2_5103_1) or (S_promiscuus_M_contig6_16420_1) | -

Genes: S_promiscuus_M_contig20_5864_1, S_promiscuus_M_contig13_2514_1, S_promiscuus_M_contig5_14788_1, S_promiscuus_M_contig2_5206_1, S_promiscuus_M_contig3_9143_1, S_promiscuus_M_contig9_19002_1, S_promiscuus_M_contig23_6792_1, S_promiscuus_M_contig21_6187_1, S_promiscuus_M_contig74_17720_1, S_promiscuus_M_contig2_5103_1, S_promiscuus_M_contig6_16420_1